Inorganic Ion Transport and Metabolism in Thermomicrobium roseum DSM 5159
Subsystem of EMBL GEMs Thermomicrobium roseum DSM 5159, a genome-scale metabolic model of Thermomicrobium roseum DSM 5159. It holds 35 reactions and 16 genes.
The model file names no subsystems; reactions are grouped by the subsystem or pathway that their identifiers have in BiGG, VMH, KEGG or MetaCyc, so a group may be only a fragment of its pathway.

1. Calcium (Ca+2) transport out via proton antiport (periplasm)
   Calcium [cytosol] + H+ [periplasm] -> H+ [cytosol] + Calcium [periplasm]
   Genes: WP_012641624.1

2. Chloride transport out via proton antiport (2:1) (periplasm)
   H+ [cytosol] + 2 Chloride [periplasm] -> 2 Chloride [cytosol] + H+ [periplasm]

3. FMNH2-dependent monooxygenase, EC 1.14.14.5
   Reduced FMN + Isethionic acid + O2 -> FMN + Glycolaldehyde + H+ + H2O + Sulfite  (cytosol)
   Genes: WP_015922389.1

4. FMNH2-dependent monooxygenase (methanesulfonate), EC 1.14.14.5
   Reduced FMN + Methanesulfonate + O2 -> Formaldehyde + FMN + H+ + H2O + Sulfite  (cytosol)
   Genes: WP_015922389.1

5. FMNH2-dependent monooxygenase (ethanesulfonate)
   Ethanesulfonate + Reduced FMN + O2 -> Acetaldehyde + FMN + H+ + H2O + Sulfite  (cytosol)
   Genes: WP_015922389.1

6. FMNH2-dependent monooxygenase (butanesulfonate), EC 1.14.14.5
   Butanesulfonate + Reduced FMN + O2 -> Butanal + FMN + H+ + H2O + Sulfite  (cytosol)
   Genes: WP_015922389.1

7. FMNH2-dependent monooxygenase (sulfoacetate)
   Reduced FMN + O2 + Sulfoacetate -> FMN + Glyoxylate + H+ + H2O + Sulfite  (cytosol)
   Genes: WP_015922389.1

8. Iron (II) transport via ABC system (periplasm)
   ATP [cytosol] + H2O [cytosol] + Fe2+ [periplasm] -> ADP [cytosol] + Fe2+ [cytosol] + H+ [cytosol] + Phosphate [cytosol]
   Genes: WP_015922654.1

9. Iron (II) transport in via proton symport (periplasm)
   Fe2+ [periplasm] + H+ [periplasm] -> Fe2+ [cytosol] + H+ [cytosol]
   Genes: WP_012642771.1

10. Iron (+2) transport in via permease (no H+)
   Fe2+ [periplasm] -> Fe2+ [cytosol]
   Genes: WP_041436242.1

11. Fe-enterobactin transport via ABC system (periplasm), EC 3.6.3.34
   ATP [cytosol] + H2O [cytosol] + Fe-enterobactin [periplasm] -> ADP [cytosol] + Fe-enterobactin [cytosol] + H+ [cytosol] + Phosphate [cytosol]

12. Fe-enterobactin reduction (Fe(III)-unloading)
   FADH2 + 2 Fe-enterobactin -> 2 Enterochelin + FAD + 2 Fe2+ + 2 H+  (cytosol)

13. Enterochelin transport (secretion periplasm)
   Enterochelin [periplasm] + H+ [periplasm] -> H+ [cytosol] + Enterochelin [extracellular space]

14. Magnesium (Mg+2) ABC transporter (ubtake, periplasm), EC 3.6.3.2
   ATP [cytosol] + H2O [cytosol] + Magnesium [periplasm] -> ADP [cytosol] + H+ [cytosol] + Magnesium [cytosol] + Phosphate [cytosol]
   Genes: WP_012641968.1 or WP_012643013.1 or WP_015922443.1

15. Molybdate transport via ABC system (periplasm), EC 3.6.3.29
   ATP [cytosol] + H2O [cytosol] + Molybdate [periplasm] -> ADP [cytosol] + H+ [cytosol] + Molybdate [cytosol] + Phosphate [cytosol]

16. Sodium transport out via proton antiport (cytoplasm to periplasm)
   Sodium [cytosol] + H+ [periplasm] -> H+ [cytosol] + Sodium [periplasm]
   Genes: WP_012642712.1 or WP_015922484.1

17. Ammonia reversible transport (periplasm)
   Ammonium [periplasm] <-> Ammonium [cytosol]
   Genes: none (spontaneous)

18. Nickle (Ni+2) ABC transporter (periplasm), EC 3.6.3.24
   ATP [cytosol] + H2O [cytosol] + Nickel [cytosol] -> ADP [cytosol] + H+ [cytosol] + Phosphate [cytosol] + Nickel [periplasm]
   Genes: WP_015922475.1

19. Nickle (Ni+2) transport out via proton antiport (periplasm)
   Nickel [cytosol] + H+ [periplasm] -> H+ [cytosol] + Nickel [periplasm]
   Genes: WP_012642406.1

20. Sulfate transport in via proton symport (periplasm to cytoplasm)
   H+ [periplasm] + Sulfate [periplasm] -> H+ [cytosol] + Sulfate [cytosol]

21. Cadmium (Cd+2) ABC transporter (periplasm), EC 3.6.3.46
   ATP [cytosol] + Cadmium [cytosol] + H2O [cytosol] -> ADP [cytosol] + H+ [cytosol] + Phosphate [cytosol] + Cadmium [periplasm]
   Genes: WP_015922475.1

22. Cadmium (+2) transport in via permease (no H+)
   Cadmium [periplasm] -> Cadmium [cytosol]
   Genes: WP_041436242.1

23. Cadmium (Cd+2) transport out via proton antiport (periplasm)
   Cadmium [cytosol] + H+ [periplasm] -> H+ [cytosol] + Cadmium [periplasm]
   Genes: WP_012642406.1

24. Cobalt (Co+2) ABC transporter (periplasm)
   ATP [cytosol] + Co2+ [cytosol] + H2O [cytosol] -> ADP [cytosol] + H+ [cytosol] + Phosphate [cytosol] + Co2+ [periplasm]
   Genes: WP_015922475.1 or WP_015922718.1

25. Cobalt transport in via permease (no H+)
   Co2+ [periplasm] -> Co2+ [cytosol]
   Genes: WP_041436242.1

26. Cobalt (Co+2) transport out via proton antiport (periplasm)
   Co2+ [cytosol] + H+ [periplasm] -> H+ [cytosol] + Co2+ [periplasm]
   Genes: WP_012642406.1

27. Copper (Cu+2) ABC transporter (periplasm), EC 3.6.3.4
   ATP [cytosol] + Cu2+ [cytosol] + H2O [cytosol] -> ADP [cytosol] + H+ [cytosol] + Phosphate [cytosol] + Cu2+ [periplasm]
   Genes: WP_015922363.1 or WP_015922475.1

28. Copper transport in via permease (no H+)
   Cu2+ [periplasm] -> Cu2+ [cytosol]
   Genes: WP_041436242.1

29. Potassium transport in via proton symport (periplasm)
   H+ [periplasm] + Potassium [periplasm] -> H+ [cytosol] + Potassium [cytosol]
   Genes: WP_015922426.1

30. Potassium transport out via proton antiport (periplasm)
   Potassium [cytosol] + H+ [periplasm] -> H+ [cytosol] + Potassium [periplasm]
   Genes: WP_012642112.1 or WP_015922484.1

31. Manganese (Mn+2) transport out via proton antiport (periplasm)
   Mn2+ [cytosol] + H+ [periplasm] -> H+ [cytosol] + Mn2+ [periplasm]
   Genes: WP_012642406.1

32. Manganese transport in via permease (no H+)
   Mn2+ [periplasm] -> Mn2+ [cytosol]
   Genes: WP_041436242.1

33. Zinc (Zn+2) ABC transporter, efflux (periplasm), EC 3.6.3.5
   ATP [cytosol] + H2O [cytosol] + Zinc [cytosol] -> ADP [cytosol] + H+ [cytosol] + Phosphate [cytosol] + Zinc [periplasm]
   Genes: WP_015922475.1

34. Zinc transport in via permease (no H+)
   Zinc [periplasm] -> Zinc [cytosol]
   Genes: WP_041436242.1

35. Zinc (Zn+2) transport out via proton antiport (periplasm)
   Zinc [cytosol] + H+ [periplasm] -> H+ [cytosol] + Zinc [periplasm]
   Genes: WP_012642406.1

Genes: WP_012641624.1, WP_015922475.1, WP_012642406.1, WP_041436242.1, WP_015922718.1, WP_015922363.1, WP_015922389.1, WP_015922654.1, WP_012642771.1, WP_015922426.1, WP_012642112.1, WP_015922484.1, WP_012641968.1, WP_012643013.1, WP_015922443.1, WP_012642712.1